Organism: Desulfobaculum xiamenense. Proteins placed by automatic annotation (unreviewed entries).

Member: apolipoprotein N-acyltransferase (EC 2.3.1.269). Genes: lnt (GGQ74_000377, A0A846QI63)
  N-terminal S-1,2-diacyl-sn-glyceryl-L-cysteinyl-[lipoprotein] + a glycerophospholipid = N-acyl-S-1,2-diacyl-sn-glyceryl-L-cysteinyl-[lipoprotein] + a 2-acyl-sn-glycero-3-phospholipid + H(+) [RHEA:48228]

Pathway: lipoprotein biosynthesis (N-acyl transfer) (protein modification) in Desulfobaculum xiamenense.
